Hydrogen sulfide biosynthesis in Patiriisocius marinus

Class: Sulfur metabolism. Proteins placed by automatic annotation (unreviewed entries).

Sub-pathway: sulfite from sulfate
Step 2 of 3: adenylyl-sulfate kinase (EC 2.7.1.25). Genes: cysC (ULMA_22920, A0A5J4IYS6)
  adenosine 5'-phosphosulfate + ATP = 3'-phosphoadenylyl sulfate + ADP + H(+) [RHEA:24152]
